A KEGG organism pathway
Organism: Aquisphaera giovannonii (Prokaryotes > Bacteria > Planctomycetota > Aquisphaera)
Genes are placed on KEGG's reference pathway by orthology. The organism may not use every step.

[Reaction sequence 1]
(1) Acetyl-CoA + Oxaloacetate <=> Citrate. Citrate + CoA <=> Acetyl-CoA + H2O + Oxaloacetate (R00351, EC 2.3.3.1, 2.3.3.5). Catalysed by citrate synthase: gltA2_1 (OJF2_11040), gltA2_2 (OJF2_11580), gltA2_3 (OJF2_29160); 2-methylcitrate synthase: citZ (OJF2_28790).
(2) Citrate <=> cis-Aconitate. Citrate <=> cis-Aconitate + H2O (R01325, EC 4.2.1.3). Catalysed by aconitate hydratase: acnA (OJF2_49930).
(3) cis-Aconitate <=> Isocitrate. Isocitrate <=> cis-Aconitate + H2O (R01900, EC 4.2.1.3). Catalysed by aconitate hydratase: acnA.
(4) Isocitrate => Glyoxylate. Isocitrate <=> Succinate + Glyoxylate (R00479, EC 4.1.3.1). Catalysed by isocitrate/methylisocitrate lyase: aceA (OJF2_52770).
(5) Acetyl-CoA + Glyoxylate <=> (S)-Malate. (S)-Malate + CoA <=> Acetyl-CoA + H2O + Glyoxylate (R00472, EC 2.3.3.9). Catalysed by malate synthase: aceB (OJF2_52780).
(6) (S)-Malate <=> Oxaloacetate. (S)-Malate + NAD+ <=> Oxaloacetate + NADH + H+ (R00342, EC 1.1.1.37). Catalysed by malate dehydrogenase: mdh (OJF2_08210).

[Reaction sequence 2]
(1) Propanoyl-CoA => (S)-Methylmalonyl-CoA. ATP + Propanoyl-CoA + HCO3- <=> ADP + Orthophosphate + (S)-Methylmalonyl-CoA (R01859, EC 6.4.1.3). Catalysed by propionyl-CoA carboxylase alpha subunit: accA1 (OJF2_37080); propionyl-CoA carboxylase beta subunit: accD5 (OJF2_37090).
(2) (S)-Methylmalonyl-CoA => (R)-Methylmalonyl-CoA. (R)-Methylmalonyl-CoA <=> (S)-Methylmalonyl-CoA (R02765, EC 5.1.99.1). Catalysed by methylmalonyl-CoA/ethylmalonyl-CoA epimerase: OJF2_03110.
(3) (R)-Methylmalonyl-CoA <=> Succinyl-CoA (R00833, EC 5.4.99.2). Catalysed by methylmalonyl-CoA mutase: scpA (OJF2_02980).

[Further reactions]
- Acetyl-CoA => Acetoacetyl-CoA. 2 Acetyl-CoA <=> CoA + Acetoacetyl-CoA (R00238, EC 2.3.1.9). Catalysed by acetyl-CoA C-acetyltransferase: thlA (OJF2_37010).
- (R)-3-Hydroxybutanoyl-CoA => Crotonoyl-CoA. (R)-3-Hydroxybutanoyl-CoA <=> Crotonoyl-CoA + H2O (R03027, EC 4.2.1.55). Catalysed by 3-hydroxybutyryl-CoA dehydratase: paaZ (OJF2_54360).
- (2S)-Ethylmalonyl-CoA <=> (2R)-Ethylmalonyl-CoA (R09979, EC 5.1.99.1). Catalysed by methylmalonyl-CoA/ethylmalonyl-CoA epimerase: OJF2_03110.
- 2-Phosphoglycolate => Glycolate. 2-Phosphoglycolate + H2O <=> Glycolate + Orthophosphate (R01334, EC 3.1.3.18). Catalysed by phosphoglycolate phosphatase: gph_3 (OJF2_72120).
- Glycolate + Oxygen <=> Glyoxylate + Hydrogen peroxide (R00475, EC 1.1.3.15). Catalysed by glycolate dehydrogenase FAD-linked subunit: OJF2_52730; glycolate dehydrogenase FAD-binding subunit: OJF2_52750; glycolate dehydrogenase iron-sulfur subunit: lutA_2 (OJF2_52760).
- Hydrogen peroxide => Oxygen. 2 Hydrogen peroxide <=> Oxygen + 2 H2O (R00009, EC 1.11.1.6). Catalysed by catalase: OJF2_43790, katE (OJF2_50040).
- Glyoxylate + L-Glutamate => 2-Oxoglutarate + Glycine. Glycine + 2-Oxoglutarate <=> Glyoxylate + L-Glutamate (R00372, EC 2.6.1.-). Catalysed by 2-aminoadipate transaminase: lysN (OJF2_22110).
- Glyoxylate => Glycine. L-Alanine + Glyoxylate <=> Pyruvate + Glycine (R00369, EC 2.6.1.-). Catalysed by 2-aminoadipate transaminase: lysN.
- Glycine => L-Serine. 5,10-Methylenetetrahydrofolate + Glycine + H2O <=> Tetrahydrofolate + L-Serine (R00945, EC 2.1.2.1). Catalysed by glycine hydroxymethyltransferase: glyA (OJF2_29430).
- Hydroxypyruvate => D-Glycerate. D-Glycerate + NAD+ <=> Hydroxypyruvate + NADH + H+ (R01388, EC 1.1.1.29). Catalysed by glycerate dehydrogenase: hprA (OJF2_67920).
- Glycine => Ammonia. Glycine + Tetrahydrofolate + NAD+ <=> 5,10-Methylenetetrahydrofolate + Ammonia + CO2 + NADH + H+ (R01221, EC 1.4.1.27). Catalysed by glycine cleavage system P protein (glycine dehydrogenase) subunit 1: gcvPA (OJF2_11390); glycine cleavage system P protein (glycine dehydrogenase) subunit 2: gcvPB (OJF2_11400); dihydrolipoyl dehydrogenase: lpd3_1 (OJF2_48510), lpd3_2 (OJF2_52330); glycine cleavage system T protein (aminomethyltransferase): gcvT_1 (OJF2_11370); glycine cleavage system H protein: gcvH (OJF2_11380).
- Oxalate => Formate. Oxalate <=> Formate + CO2 (R00522, EC 4.1.1.2). Catalysed by oxalate decarboxylase: oxdD (OJF2_74980).
- Formate <=> CO2. Formate + NAD+ <=> H+ + CO2 + NADH (R00519, EC 1.17.1.9). Catalysed by formate dehydrogenase major subunit: fdhA_1 (OJF2_02020), fdnG (OJF2_02030); formate dehydrogenase iron-sulfur subunit: fdnH (OJF2_02040).
- Glycolate => Glyoxylate. Glycolate + Acceptor <=> Glyoxylate + Reduced acceptor (R00476, EC 1.1.99.14). Catalysed by glycolate dehydrogenase FAD-linked subunit: OJF2_52730; glycolate dehydrogenase FAD-binding subunit: OJF2_52750; glycolate dehydrogenase iron-sulfur subunit: lutA_2.
- Glycolate <=> Glyoxylate. Glycolate + NAD+ <=> Glyoxylate + NADH + H+ (R00717, EC 1.1.1.29). Catalysed by glycerate dehydrogenase: hprA.
- L-Glutamate => L-Glutamine. ATP + L-Glutamate + Ammonia <=> ADP + Orthophosphate + L-Glutamine (R00253, EC 6.3.1.2). Catalysed by glutamine synthetase: glnA_1 (OJF2_20380), glnA_2 (OJF2_25700).
- L-Glutamine + 2-Oxoglutarate => L-Glutamate. 2 L-Glutamate + 2 Oxidized ferredoxin <=> L-Glutamine + 2-Oxoglutarate + 2 Reduced ferredoxin + 2 H+ (R00021, EC 1.4.7.1). Catalysed by glutamate synthase (ferredoxin): gltB_1 (OJF2_06030), gltB_3 (OJF2_25570).
- Hydroxypyruvate <=> 2-Hydroxy-3-oxopropanoate (R01394, EC 5.3.1.22). Catalysed by hydroxypyruvate isomerase: hyi_2 (OJF2_62840).
- D-Glycerate => 2-Phospho-D-glycerate. D-Glycerate + ATP <=> 2-Phospho-D-glycerate + ADP (R08572, EC 2.7.1.165). Catalysed by glycerate 2-kinase: garK (OJF2_55850).
- Acetate => Acetyl-CoA. ATP + Acetate + CoA <=> AMP + Diphosphate + Acetyl-CoA (R00235, EC 6.2.1.1). Catalysed by acetyl-CoA synthetase: acsA_2 (OJF2_59010).
- 4-Hydroxy-2-oxoglutarate <=> Pyruvate + Glyoxylate (R00470, EC 4.1.3.42). Catalysed by 2-dehydro-3-deoxyphosphogluconate aldolase / (4S)-4-hydroxy-2-oxoglutarate aldolase: kdgA (OJF2_08190).
- N-Formylderivatives => Formate. L-Formylkynurenine + H2O <=> Formate + L-Kynurenine (R01959, EC 3.5.1.9). Catalysed by arylformamidase: kynB (OJF2_59930).

The pathway described above: Glyoxylate and dicarboxylate metabolism - Aquisphaera giovannonii
KEGG pathway agv00630
Class: Metabolism > Carbohydrate metabolism

[Modules complete in this genome]
- Glyoxylate cycle (M00012)
- Propanoyl-CoA metabolism, propanoyl-CoA => succinyl-CoA (M00741)
- Glycine cleavage system (M00621)
